Path2Models BMID000000140991: Ascorbate and aldarate metabolism
Organism: Schistosoma mansoni
3 reactions and 7 genes.
The model assigns no subsystems; reactions are grouped by the KEGG pathway of their KEGG reaction, so a group may be only a fragment of its pathway. Arrows are two-way because the pipeline did not curate directions.

reaction | equation | compartment | EC | gene rule | PMID
2,5-dioxopentanoate:NADP+ 5-oxidoreductase | H2O + NADP(+) + 2,5-dioxopentanoate <=> 2 H(+) + 2-oxoglutarate + NADPH | intracellular | 1.2.1.-, 1.2.1.26, 1.2.1.3 | Smp_022960 or Smp_050390 or Smp_172730 | -
UDP-glucose:NAD+ 6-oxidoreductase | H2O + UDP-D-glucose(2-) + 2 NAD(+) <=> 3 H(+) + 2 NADH(2-) + UDP-alpha-D-glucuronate(3-) | intracellular | 1.1.1.22 | Smp_084830 or MetaCyc_SMP_084830_MONOMER or MetaCyc_SMP_084840_MONOMER or MetaCyc_SMP_183410_MONOMER | -
D-Glucuronolactone:NAD+ oxidoreductase | 3 H(+) + NADH(2-) + D-glucarate <=> D-glucurono-6,3-lactone + 2 H2O + NAD(+) | intracellular | 1.2.1.3 | Smp_022960 or Smp_050390 or Smp_172730 | -